A KEGG organism pathway
Organism: Chionomys nivalis (European snow vole) (Eukaryotes > Animals > Mammals > Rodents)
Projected from a reference pathway through KEGG orthologs, so not all of it need apply to this organism.
Only part of this genome's gene assignments is listed here.

[Interactions and regulation (reference wiring, genes placed by orthology)]
Gabra5 group (Gabra5, Gabra3, Gabra2, Gabra4, Gabra6, Gabra1, Gabrb3, Gabrb1, Gabrb2, Gabrd, Gabrg3, Gabrg1, Gabrg2, Gabrp, Gabrq) binds Plcl1.
Gabarapl2 group (Gabarapl2, Gabarap, Gabarapl1, 130877882 [GABARAP]) binds Gabra5 group.
Gabra5 group binds Nsf.
4-Aminobutanoate activates Gabbr2/Gabbr1, Gabra5 group and Gabrr3/Gabrr1/130887865 [GABRR].
Gabbr2/Gabbr1 activates Gnai1 group (Gnai1, Gnai2, Gnai3, Gnb1, Gnb4, Gnb5, Gng3, Gng4, Gng10, Gng14, Gng12, Gngt1, Gngt2, 130864579 [GNG5], 130876612 [GNG7], 130867342 [GNG10], 130888213 [GNG11]).
Gnai1 group inhibits Adcy1 group (Adcy1, Adcy2, Adcy3, Adcy4, Adcy5, Adcy6, Adcy7, Adcy8, Adcy9) and Cacna1a/Cacna1b.
Adcy1 group activates 3',5'-Cyclic AMP.
3',5'-Cyclic AMP activates Prkaca/Prkacb.
Gabra5 group binds Gphn.
Gnai1 group activates Kcnj6.
Gnai1 group inhibits Cacna1a group (Cacna1a, Cacna1b, Cacna1c, Cacna1d, Cacna1f, Cacna1s).

[Genes]
Gls2 (130866231): glutaminase [K01425; EC 3.5.1.2]
Gls (130867069): glutaminase [K01425; EC 3.5.1.2]
Gad1 (130864637): glutamate decarboxylase [K01580; EC 4.1.1.15]
Gad2 (130886136): glutamate decarboxylase [K01580; EC 4.1.1.15]
Glul (130874413): glutamine synthetase [K01915; EC 6.3.1.2]
Prkca (130876971): classical protein kinase C alpha type [K02677; EC 2.7.11.13]
Cacna1a (130863752): voltage-dependent calcium channel P/Q type alpha-1A [K04344]
Prkaca (130863702): protein kinase A [K04345; EC 2.7.11.11]
Prkacb (130889394): protein kinase A [K04345; EC 2.7.11.11]
Gng14 (130863935): guanine nucleotide-binding protein G(I)/G(S)/G(O) subunit gamma-12 [K04347]
Gng12 (130885117): guanine nucleotide-binding protein G(I)/G(S)/G(O) subunit gamma-12 [K04347]
Gnb1 (130883524): guanine nucleotide-binding protein G(I)/G(S)/G(T) subunit beta-1 [K04536]
Gnb4 (130865890): guanine nucleotide-binding protein subunit beta-4 [K04538]
Gnb5 (130873764): guanine nucleotide-binding protein subunit beta-5 [K04539]
Gng3 (130879631): guanine nucleotide-binding protein G(I)/G(S)/G(O) subunit gamma-3 [K04540]
Gng4 (130885746): guanine nucleotide-binding protein G(I)/G(S)/G(O) subunit gamma-4 [K04541]
130864579: guanine nucleotide-binding protein G(I)/G(S)/G(O) subunit gamma-5 [K04542]
130876612: guanine nucleotide-binding protein G(I)/G(S)/G(O) subunit gamma-7 [K04543]
130867342: guanine nucleotide-binding protein G(I)/G(S)/G(O) subunit gamma-10 [K04545]
Gng10 (130888047): guanine nucleotide-binding protein G(I)/G(S)/G(O) subunit gamma-10 [K04545]
130888213: guanine nucleotide-binding protein G(I)/G(S)/G(O) subunit gamma-11 [K04546]
Gngt1 (130885875): guanine nucleotide-binding protein G(T) subunit gamma-T1 [K04548]
Gngt2 (130877417): guanine nucleotide-binding protein G(I)/G(S)/G(O) subunit gamma-T2 [K04549]
Gabbr2 (130888017): gamma-aminobutyric acid type B receptor [K04615]
Gabbr1 (130890449): gamma-aminobutyric acid type B receptor [K04615]
Gnai1 (130866963): guanine nucleotide-binding protein G(i) subunit alpha [K04630]
Gnai2 (130872781): guanine nucleotide-binding protein G(i) subunit alpha [K04630]
Gnai3 (130890223): guanine nucleotide-binding protein G(i) subunit alpha [K04630]
Cacna1b (130864501): voltage-dependent calcium channel N type alpha-1B [K04849]
Cacna1c (130876870): voltage-dependent calcium channel L type alpha-1C [K04850]
Cacna1d (130875164): voltage-dependent calcium channel L type alpha-1D [K04851]
Cacna1f (130868045): voltage-dependent calcium channel L type alpha-1F [K04853]
Cacna1s (130874212): voltage-dependent calcium channel L type alpha-1S [K04857]
Kcnj6 (130871034): potassium inwardly-rectifying channel subfamily J member 6 [K05000]
Slc6a11 (130872799): solute carrier family 6 (neurotransmitter transporter, GABA) member 11 [K05044]
Slc6a12 (130874792): solute carrier family 6 (neurotransmitter transporter, betaine/GABA) member 12 [K05045]
Slc6a13 (130873400): solute carrier family 6 (neurotransmitter transporter, GABA) member 13 [K05046]
Gabra5 (130865181): gamma-aminobutyric acid receptor subunit alpha [K05175]
Gabra3 (130867942): gamma-aminobutyric acid receptor subunit alpha [K05175]
Gabra2 (130875767): gamma-aminobutyric acid receptor subunit alpha [K05175]
Gabra4 (130875882): gamma-aminobutyric acid receptor subunit alpha [K05175]
Gabra6 (130877338): gamma-aminobutyric acid receptor subunit alpha [K05175]
Gabra1 (130878346): gamma-aminobutyric acid receptor subunit alpha [K05175]
Gabrb3 (130865298): gamma-aminobutyric acid receptor subunit beta [K05181]
Gabrb1 (130875618): gamma-aminobutyric acid receptor subunit beta [K05181]
Gabrb2 (130878270): gamma-aminobutyric acid receptor subunit beta [K05181]
Gabrd (130884484): gamma-aminobutyric acid receptor subunit delta [K05184]
Gabrg3 (130865289): gamma-aminobutyric acid receptor subunit gamma [K05186]
Gabrg1 (130875730): gamma-aminobutyric acid receptor subunit gamma [K05186]
Gabrg2 (130877737): gamma-aminobutyric acid receptor subunit gamma [K05186]
Gabrp (130878495): gamma-aminobutyric acid receptor subunit pi [K05189]
Gabrr3 (130871975): gamma-aminobutyric acid receptor subunit rho [K05190]
130887865: gamma-aminobutyric acid receptor subunit rho [K05190]
Gabrr1 (130887890): gamma-aminobutyric acid receptor subunit rho [K05190]
Gabrq (130868669): gamma-aminobutyric acid receptor subunit theta [K05192]
Src (130881201): tyrosine-protein kinase Src [K05704; EC 2.7.10.2]
Nsf (130877292): vesicle-fusing ATPase [K06027; EC 3.6.4.6]
Adcy1 (130875491): adenylate cyclase 1 [K08041; EC 4.6.1.1]
Adcy2 (130887307): adenylate cyclase 2 [K08042; EC 4.6.1.1]
Adcy3 (130873203): adenylate cyclase 3 [K08043; EC 4.6.1.1]
Adcy4 (130885219): adenylate cyclase 4 [K08044; EC 4.6.1.1]
Adcy5 (130871078): adenylate cyclase 5 [K08045; EC 4.6.1.1]
Adcy6 (130888520): adenylate cyclase 6 [K08046; EC 4.6.1.1]
Adcy7 (130863342): adenylate cyclase 7 [K08047; EC 4.6.1.1]
Adcy8 (130888580): adenylate cyclase 8 [K08048; EC 4.6.1.1]
Adcy9 (130876878): adenylate cyclase 9 [K08049; EC 4.6.1.1]
Gabarapl2 (130863827): GABA(A) receptor-associated protein [K08341]
130877882: GABA(A) receptor-associated protein [K08341]
Gabarap (130878602): GABA(A) receptor-associated protein [K08341]
Gabarapl1 (130889435): GABA(A) receptor-associated protein [K08341]
Abat (130877946): 4-aminobutyrate aminotransferase / (S)-3-amino-2-methylpropionate transaminase [K13524; EC 2.6.1.19, 2.6.1.22]
Slc38a2 (130888517): solute carrier family 38 (sodium-coupled neutral amino acid transporter), member 2 [K14207]
Slc38a1 (130888587): solute carrier family 38 (sodium-coupled neutral amino acid transporter), member 1 [K14990]
Slc32a1 (130881599): solute carrier family 32 (vesicular inhibitory amino acid transporter) [K15015]
Plcl1 (130866941): inactive phospholipase C-like protein 1 [K15375]
Gphn (130882372): gephyrin [K15376; EC 2.10.1.1, 2.7.7.75]
Prkcb (130879156): classical protein kinase C beta type [K19662; EC 2.7.11.13]
Prkcg (130869888): classical protein kinase C gamma type [K19663; EC 2.7.11.13]
Slc12a5 (130881185): solute carrier family 12 (potassium/chloride transporter), member 5 [K23967]

Name of this pathway: GABAergic synapse - Chionomys nivalis (European snow vole)
KEGG pathway cnl04727
Class: Organismal Systems > Nervous system
